Molybdopterin biosynthesis in Jiangella aurantiaca

Class: Cofactor biosynthesis. Proteins placed by automatic annotation (unreviewed entries).

Member: molybdopterin molybdotransferase (EC 2.10.1.1). Genes: E1262_22450 (A0A4R5A5V5)
  adenylyl-molybdopterin + molybdate = Mo-molybdopterin + AMP + H(+) [RHEA:35047]
Member: GTP 3',8-cyclase (EC 4.1.99.22). Genes: moaA (E1262_06830, A0A4R5AK00)
  GTP + AH2 + S-adenosyl-L-methionine = (8S)-3',8-cyclo-7,8-dihydroguanosine 5'-triphosphate + 5'-deoxyadenosine + L-methionine + A + H(+) [RHEA:49576]
Member: cyclic pyranopterin monophosphate synthase (EC 4.6.1.17). Genes: moaC (E1262_22445, A0A4R5A4C2)
  (8S)-3',8-cyclo-7,8-dihydroguanosine 5'-triphosphate = cyclic pyranopterin phosphate + diphosphate [RHEA:49580]
Other members. Genes: E1262_22440 (A0A4R5A6W1)
